Paraburkholderia_fungorum_MAG_01__testmultiplegenomes_RAST_fbamodel_SEED_model (TheMEMOLab/SalmonMicrobialGenomeAtlas_SMGA): Glutathione metabolism
Organism: Paraburkholderia fungorum
4 reactions and 8 genes.
The model file names no subsystems; reactions are grouped by the subsystem or pathway that their identifiers have in BiGG, VMH, KEGG or MetaCyc, so a group may be only a fragment of its pathway.

reaction | equation | compartment | EC | gene rule | PMID
rxn00351_c0: gamma-L-Glutamyl-L-cysteine:glycine ligase (ADP-forming) | ATP + Glycine + gamma-Glutamylcysteine => ADP + Phosphate + GSH + H+ | cytosol_0 | 6.3.2.3 | Paraburkholderia_fungorum_MAG_01__testmultiplegenomes.RAST.CDS.2383 | -
rxn00350_c0: glutathione gamma glutamylaminopeptidase | H2O + GSH <=> L-Glutamate + Cys-Gly | cytosol_0 | 2.3.2.2, 3.4.19.13 | Paraburkholderia_fungorum_MAG_01__testmultiplegenomes.RAST.CDS.402 or Paraburkholderia_fungorum_MAG_01__testmultiplegenomes.RAST.CDS.2133 | -
rxn00646_c0: L-Glutamate:L-cysteine gamma-ligase (ADP-forming) | ATP + L-Glutamate + L-Cysteine => ADP + Phosphate + H+ + gamma-Glutamylcysteine | cytosol_0 | 6.3.2.2 | Paraburkholderia_fungorum_MAG_01__testmultiplegenomes.RAST.CDS.1009 | -
rxn00650_c0: L cysteinylglycine dipeptidase | H2O + Cys-Gly <=> Glycine + L-Cysteine | cytosol_0 | 3.4.11.1, 3.4.11.2, 3.4.11.23 | Paraburkholderia_fungorum_MAG_01__testmultiplegenomes.RAST.CDS.754 or Paraburkholderia_fungorum_MAG_01__testmultiplegenomes.RAST.CDS.681 or Paraburkholderia_fungorum_MAG_01__testmultiplegenomes.RAST.CDS.1145 or Paraburkholderia_fungorum_MAG_01__testmultiplegenomes.RAST.CDS.687 or Paraburkholderia_fungorum_MAG_01__testmultiplegenomes.RAST.CDS.681 | -